N(7)-methylguanine-tRNA biosynthesis in Pseudomonas indica

Class: tRNA modification. Proteins placed by automatic annotation (unreviewed entries).

Member: tRNA (guanine(46)-N(7))-methyltransferase (EC 2.1.1.33). Genes: trmB (SAMN05216186_101351, A0A1G8TET5)
  guanosine(46) in tRNA + S-adenosyl-L-methionine = N(7)-methylguanosine(46) in tRNA + S-adenosyl-L-homocysteine [RHEA:42708]
